Riboflavin metabolism - Wielerella bovis
KEGG pathway wbo00740
Organism: Wielerella bovis (Prokaryotes > Bacteria > Betaproteobacteria > Wielerella)
Genes are placed on KEGG's reference pathway by orthology. The organism may not use every step.
Class: Metabolism > Metabolism of cofactors and vitamins

[Riboflavin biosynthesis, plants and bacteria, GTP => riboflavin/FMN/FAD (module M00125, partly present)]
Step 1: GTP => 2,5-Diamino-6-(5-phospho-D-ribosylamino)pyrimidin-4(3H)-one. GTP + 4 H2O <=> Formate + 2,5-Diamino-6-(5-phospho-D-ribosylamino)pyrimidin-4(3H)-one + 2 Orthophosphate (R00425, EC 3.5.4.25). Catalysed by GTP cyclohydrolase II: ribA (MIS45_02540); 3,4-dihydroxy 2-butanone 4-phosphate synthase / GTP cyclohydrolase II: ribB (MIS45_05945).
Step 2: 2,5-Diamino-6-(5-phospho-D-ribosylamino)pyrimidin-4(3H)-one => 5-Amino-6-(5'-phosphoribosylamino)uracil. 2,5-Diamino-6-(5-phospho-D-ribosylamino)pyrimidin-4(3H)-one + H2O <=> 5-Amino-6-(5'-phosphoribosylamino)uracil + Ammonia (R03459, EC 3.5.4.26). Catalysed by diaminohydroxyphosphoribosylaminopyrimidine deaminase / 5-amino-6-(5-phosphoribosylamino)uracil reductase: ribD (MIS45_10095).
Step 3: 5-Amino-6-(5'-phosphoribosylamino)uracil => 5-Amino-6-(5'-phospho-D-ribitylamino)uracil. 5-Amino-6-(5'-phospho-D-ribitylamino)uracil + NADP+ <=> 5-Amino-6-(5'-phosphoribosylamino)uracil + NADPH + H+ (R03458, EC 1.1.1.193). Catalysed by diaminohydroxyphosphoribosylaminopyrimidine deaminase / 5-amino-6-(5-phosphoribosylamino)uracil reductase: ribD.
Step 4: 5-Amino-6-(5'-phospho-D-ribitylamino)uracil => 5-Amino-6-(1-D-ribitylamino)uracil. Reaction R07280. No gene is listed for this step.
Step 5: New starting compound: D-Ribulose 5-phosphate => L-3,4-Dihydroxybutan-2-one 4-phosphate. D-Ribulose 5-phosphate <=> L-3,4-Dihydroxybutan-2-one 4-phosphate + Formate (R07281, EC 4.1.99.12). Catalysed by 3,4-dihydroxy 2-butanone 4-phosphate synthase / GTP cyclohydrolase II: ribB.
Step 6: 5-Amino-6-(1-D-ribitylamino)uracil + L-3,4-Dihydroxybutan-2-one 4-phosphate => 6,7-Dimethyl-8-(D-ribityl)lumazine. 5-Amino-6-(1-D-ribitylamino)uracil + L-3,4-Dihydroxybutan-2-one 4-phosphate <=> 6,7-Dimethyl-8-(D-ribityl)lumazine + 2 H2O + Orthophosphate (R04457, EC 2.5.1.78). Catalysed by 6,7-dimethyl-8-ribityllumazine synthase: ribH (MIS45_03000).
Step 7: 6,7-Dimethyl-8-(D-ribityl)lumazine => Riboflavin. 2 6,7-Dimethyl-8-(D-ribityl)lumazine <=> Riboflavin + 5-Amino-6-(1-D-ribitylamino)uracil (R00066, EC 2.5.1.9). Catalysed by riboflavin synthase: MIS45_06385.
Step 8: Riboflavin => FMN. ATP + Riboflavin <=> ADP + FMN (R00549, EC 2.7.1.26). Catalysed by riboflavin kinase / FMN adenylyltransferase: ribF (MIS45_10025).
Step 9: FMN => FAD. ATP + FMN <=> Diphosphate + FAD (R00161, EC 2.7.7.2). Catalysed by riboflavin kinase / FMN adenylyltransferase: ribF.

[Further reactions]
* FMN => Riboflavin. FMN + H2O <=> Riboflavin + Orthophosphate (R00548, EC 3.1.3.2). Catalysed by acid phosphatase (class B): aphA (MIS45_07125).
* Dimethylallyl phosphate + Reduced FMN => Prenylated FMNH2. Dimethylallyl phosphate + Reduced FMN <=> Prenylated FMNH2 + Orthophosphate (R11225, EC 2.5.1.129). Catalysed by flavin prenyltransferase: MIS45_05425.
* Dimethylallyl diphosphate => Dimethylallyl phosphate. Dimethylallyl diphosphate + H2O <=> Dimethylallyl phosphate + Orthophosphate (R12896, EC 3.6.1.-). Catalysed by ADP-ribose diphosphatase: MIS45_08120.
